Pathway: N-Glycan biosynthesis - Bradysia coprophila
KEGG pathway bcoo00510
Organism: Bradysia coprophila (Eukaryotes > Animals > Insects > Diptera)
Genes are placed on KEGG's reference pathway by orthology. The organism may not use every step.
Class: Metabolism > Glycan biosynthesis and metabolism

[N-glycan precursor biosynthesis (module M00055, complete in this genome)]
1) Dolichyl phosphate => N-Acetyl-D-glucosaminyldiphosphodolichol. UDP-N-acetyl-alpha-D-glucosamine + Dolichyl phosphate <=> UMP + N-Acetyl-D-glucosaminyldiphosphodolichol (R05969, EC 2.7.8.15). Catalysed by UDP-N-acetylglucosamine--dolichyl-phosphate N-acetylglucosaminephosphotransferase: Alg7 (119078704).
2) N-Acetyl-D-glucosaminyldiphosphodolichol => N,N'-Chitobiosyldiphosphodolichol. UDP-N-acetyl-D-glucosamine + N-Acetyl-D-glucosaminyldiphosphodolichol <=> UDP + N,N'-Chitobiosyldiphosphodolichol (R05970, EC 2.4.1.141). Catalysed by beta-1,4-N-acetylglucosaminyltransferase: Alg13 (119067547); beta-1,4-N-acetylglucosaminyltransferase: Alg14 (119067252).
3) N,N'-Chitobiosyldiphosphodolichol => (GlcNAc)2 (Man)1 (PP-Dol)1. GDP-D-mannose + N,N'-Chitobiosyldiphosphodolichol <=> GDP + G00003 (R05972, EC 2.4.1.142). Catalysed by beta-1,4-mannosyltransferase: Alg1 (119078029).
4) (GlcNAc)2 (Man)1 (PP-Dol)1 => (GlcNAc)2 (Man)2 (PP-Dol)1. GDP-D-mannose + G00003 <=> GDP + G00004 (R05973, EC 2.4.1.132). Catalysed by alpha-1,3/alpha-1,6-mannosyltransferase: 119066898, Alg2 (119076089).
5) (GlcNAc)2 (Man)2 (PP-Dol)1 => (GlcNAc)2 (Man)3 (PP-Dol)1. GDP-D-mannose + G00004 <=> GDP + G00005 (R06238, EC 2.4.1.257). Catalysed by alpha-1,3/alpha-1,6-mannosyltransferase: 119066898, Alg2.
6) (GlcNAc)2 (Man)3 (PP-Dol)1 => (GlcNAc)2 (Man)4 (PP-Dol)1. G00005 + GDP-D-mannose <=> G10526 + GDP (R06127, EC 2.4.1.131). Catalysed by alpha-1,2-mannosyltransferase: Alg11 (119066820), 119072984.
7) (GlcNAc)2 (Man)4 (PP-Dol)1 => (GlcNAc)2 (Man)5 (PP-Dol)1. G10526 + GDP-D-mannose <=> G00006 + GDP (R06128, EC 2.4.1.131). Catalysed by alpha-1,2-mannosyltransferase: Alg11, 119072984.
8) (GlcNAc)2 (Man)5 (PP-Dol)1 => (GlcNAc)2 (Man)6 (PP-Dol)1. Dolichyl phosphate D-mannose + G00006 <=> Dolichyl phosphate + G10595 (R06258, EC 2.4.1.258). Catalysed by alpha-1,3-mannosyltransferase: Alg3 (119080440).
9) (GlcNAc)2 (Man)6 (PP-Dol)1 => (GlcNAc)2 (Man)7 (PP-Dol)1. Dolichyl phosphate D-mannose + G10595 <=> Dolichyl phosphate + G10596 (R06259, EC 2.4.1.259). Catalysed by alpha-1,2-mannosyltransferase: Alg9 (119068974).
10) (GlcNAc)2 (Man)7 (PP-Dol)1 => (GlcNAc)2 (Man)8 (PP-Dol)1. Dolichyl phosphate D-mannose + G10596 <=> Dolichyl phosphate + G10597 (R06260, EC 2.4.1.260). Catalysed by alpha-1,6-mannosyltransferase: Alg12 (119069488).
11) (GlcNAc)2 (Man)8 (PP-Dol)1 => (GlcNAc)2 (Man)9 (PP-Dol)1. Dolichyl phosphate D-mannose + G10597 <=> Dolichyl phosphate + G00007 (R06261, EC 2.4.1.261). Catalysed by alpha-1,2-mannosyltransferase: Alg9.
12) From the substrate of step 1: Dolichyl phosphate => Dolichyl beta-D-glucosyl phosphate. UDP-glucose + Dolichyl phosphate <=> UDP + Dolichyl beta-D-glucosyl phosphate (R01005, EC 2.4.1.117). Catalysed by dolichyl-phosphate beta-glucosyltransferase: wol (119070929).
13) Dolichyl beta-D-glucosyl phosphate + (GlcNAc)2 (Man)9 (PP-Dol)1 => (Glc)1 (GlcNAc)2 (Man)9 (PP-Dol)1. Dolichyl D-glucosyl phosphate + G00007 <=> Dolichyl phosphate + G10598 (R06262, EC 2.4.1.267). Catalysed by alpha-1,3-glucosyltransferase: Mvk (119066279).
14) (Glc)1 (GlcNAc)2 (Man)9 (PP-Dol)1 => (Glc)2 (GlcNAc)2 (Man)9 (PP-Dol)1. Dolichyl D-glucosyl phosphate + G10598 <=> Dolichyl phosphate + G10599 (R06263, EC 2.4.1.265). Catalysed by alpha-1,3-glucosyltransferase: xit (119068097).
15) (Glc)2 (GlcNAc)2 (Man)9 (PP-Dol)1 => (Glc)3 (GlcNAc)2 (Man)9 (PP-Dol)1. Dolichyl D-glucosyl phosphate + G10599 <=> Dolichyl phosphate + G00008 (R06264, EC 2.4.1.256). Catalysed by alpha-1,2-glucosyltransferase: Alg10 (119074883), 119084462.

[N-glycan precursor trimming (module M00073, complete in this genome)]
1) (Glc)3 (GlcNAc)2 (Man)9 (Asn)1 => (Glc)2 (GlcNAc)2 (Man)9 (Asn)1. H2O + G00009 <=> beta-D-Glucose + G00171 (R05979, EC 3.2.1.106). Catalysed by mannosyl-oligosaccharide glucosidase: GCS1 (119085317).
2) (Glc)2 (GlcNAc)2 (Man)9 (Asn)1 => (Glc)1 (GlcNAc)2 (Man)9 (Asn)1. H2O + G00171 <=> D-Glucose + G00010 (R05980, EC 3.2.1.207). Catalysed by mannosyl-oligosaccharide alpha-1,3-glucosidase: 119069480, GCS2alpha (119071884), 119084624.
3) (Glc)1 (GlcNAc)2 (Man)9 (Asn)1 => (GlcNAc)2 (Man)9 (Asn)1. H2O + G00010 <=> D-Glucose + G00011 (R05981, EC 3.2.1.207). Catalysed by mannosyl-oligosaccharide alpha-1,3-glucosidase: 119069480, GCS2alpha, 119084624.
4) (GlcNAc)2 (Man)9 (Asn)1 => (GlcNAc)2 (Man)8 (Asn)1. H2O + G00011 <=> D-Mannose + G10694 (R06722, EC 3.2.1.209). Catalysed by endoplasmic reticulum Man9GlcNAc2 1,2-alpha-mannosidase: alpha-Man-Ib (119067882).
5) (GlcNAc)2 (Man)8 (Asn)1 => (GlcNAc)2 (Man)5 (Asn)1. G10694 + 3 H2O <=> G00012 + 3 D-Mannose (R12479, EC 3.2.1.113). Catalysed by mannosyl-oligosaccharide alpha-1,2-mannosidase: 119067525, 119077296.

[N-glycan biosynthesis, complex type (module M00075, partly present)]
1) (GlcNAc)3 (Man)5 (Asn)1 => (GlcNAc)3 (Man)3 (Asn)1. G00013 + 2 H2O <=> G00014 + 2 alpha-D-Mannose (R05984, EC 3.2.1.114). Catalysed by alpha-mannosidase II: alpha-Man-IIa (119070080).
2) (GlcNAc)3 (Man)3 (Asn)1 => (GlcNAc)4 (Man)3 (Asn)1. UDP-N-acetyl-D-glucosamine + G00014 <=> UDP + G00015 (R05985, EC 2.4.1.143). Catalysed by alpha-1,6-mannosyl-glycoprotein beta-1,2-N-acetylglucosaminyltransferase: Mgat2 (119069051).
3) (GlcNAc)4 (Man)3 (Asn)1 => (GlcNAc)5 (Man)3 (Asn)1. UDP-N-acetyl-D-glucosamine + G00015 <=> UDP + G00019 (R05986, EC 2.4.1.144). Catalysed by beta-1,4-mannosyl-glycoprotein beta-1,4-N-acetylglucosaminyltransferase: 119070756, 119072522, Mgat3 (119078703).
4) From the product of step 2: (GlcNAc)4 (Man)3 (Asn)1 => (GlcNAc)5 (Man)3 (Asn)1. UDP-N-acetyl-D-glucosamine + G00015 <=> UDP + G00020 (R05987, EC 2.4.1.145). Catalysed by alpha-1,3-mannosylglycoprotein beta-1,4-N-acetylglucosaminyltransferase A/B: Mgat4a (119073496).
5) (GlcNAc)5 (Man)3 (Asn)1 => (GlcNAc)6 (Man)3 (Asn)1. Reaction R05991. No gene is listed for this step.
6) (GlcNAc)6 (Man)3 (Asn)1 => (GlcNAc)7 (Man)3 (Asn)1. Reaction R05992. No gene is listed for this step.
7) From the product of step 2: (GlcNAc)4 (Man)3 (Asn)1 => Core fucose. GDP-L-fucose + G00015 <=> GDP + Core fucose (R05988, EC 2.4.1.68). Catalysed by glycoprotein 6-alpha-L-fucosyltransferase: FucT6 (119071950), 119082892, 119082927, 119086075.
8) Core fucose => (Gal)2 (GlcNAc)4 (LFuc)1 (Man)3 (Asn)1. Reaction R05989. No gene is listed for this step.
9) (Gal)2 (GlcNAc)4 (LFuc)1 (Man)3 (Asn)1 => DS 3. Reaction R05990. No gene is listed for this step.

[Further reactions]
- (Glc)3 (GlcNAc)2 (Man)9 (PP-Dol)1 + Protein asparagine => Dolichyl diphosphate + (Glc)3 (GlcNAc)2 (Man)9 (Asn)1. Protein asparagine + G00008 <=> Dolichyl diphosphate + G00009 (R05976, EC 2.4.99.18). Catalysed by dolichyl-diphosphooligosaccharide---protein glycosyltransferase subunit 4: 119073905; dolichyl-diphosphooligosaccharide---protein glycosyltransferase: Stt3B (119067260), Stt3A (119068976); dolichyl-diphosphooligosaccharide---protein glycosyltransferase subunit 1 (ribophorin I): 119077009; dolichyl-diphosphooligosaccharide---protein glycosyltransferase subunit 2 (ribophorin II): 119083464; dolichyl-diphosphooligosaccharide---protein glycosyltransferase subunit DAD1/OST2: Dad1 (119070886); dolichyl-diphosphooligosaccharide---protein glycosyltransferase subunit DDOST/WBP1: Ost48 (119067136); dolichyl-diphosphooligosaccharide---protein glycosyltransferase subunit MAGT1/TUSC3: Ostgamma (119082829); oligosaccharyltransferase complex subunit OSTC: 119071283; transmembrane protein 258: kud (119072690); dolichyl-diphosphooligosaccharide--protein glycosyltransferase subunit KCP2: 119078135.
- Dolichol => Dolichyl phosphate. CTP + Dolichol <=> CDP + Dolichyl phosphate (R01018, EC 2.7.1.108). Catalysed by dolichol kinase: Dolk (119084404).
- GDP-mannose + Dolichyl phosphate => Dolichyl phosphate D-mannose. GDP-mannose + Dolichyl phosphate <=> GDP + Dolichyl phosphate D-mannose (R01009, EC 2.4.1.83). Catalysed by dolichol-phosphate mannosyltransferase: Dpm1 (119066371); dolichol-phosphate mannosyltransferase subunit 3: Dpm3 (119067347).
- (GlcNAc)2 (Man)5 (Asn)1 => (GlcNAc)3 (Man)5 (Asn)1. UDP-N-acetyl-D-glucosamine + G00012 <=> UDP + G00013 (R05983, EC 2.4.1.101). Catalysed by alpha-1,3-mannosyl-glycoprotein beta-1,2-N-acetylglucosaminyltransferase: Mgat1 (119073529).
- Dolichyl diphosphate => Dolichyl phosphate. Dolichyl diphosphate + H2O <=> Dolichyl phosphate + Orthophosphate (R01004, EC 3.6.1.43). Catalysed by dolichyldiphosphatase: 119066074.
- Polyprenol => Dolichol. Dolichol + NADP+ <=> Polyprenol + NADPH + H+ (R12299, EC 1.3.1.94). Catalysed by 3-oxo-5-alpha-steroid 4-dehydrogenase 3 / polyprenol reductase: 119071534.
- ditrans,polycis-Polyprenal => Dolichal. Dolichal + NADP+ <=> ditrans,polycis-Polyprenal + NADPH + H+ (R13444, EC 1.3.1.94). Catalysed by 3-oxo-5-alpha-steroid 4-dehydrogenase 3 / polyprenol reductase: 119071534.

[Interactions and regulation (reference wiring, genes placed by orthology)]
- alpha-Man-Ib is linked to 119067525 [MAN1A_C]/119077296 [MAN1A_C] (relation type not given).
- 119067525 [MAN1A_C]/119077296 [MAN1A_C] is linked to Mgat1 (relation type not given).

[Modules complete in this genome]
- N-glycan precursor biosynthesis (M00055)
- N-glycosylation by oligosaccharyltransferase (M00072)
- N-glycan precursor trimming (M00073)
